MapMan bin: Protein translocation > endoplasmic reticulum > co-translational insertion system > Sec61 subcomplex
Species: Brassica rapa
Database: MapMan bin assignment (PLAZA 5.0)
Identifier: 23.3.1.3
Parent bin: Protein translocation > endoplasmic reticulum > co-translational insertion system
Child terms with annotated genes: Protein translocation > endoplasmic reticulum > co-translational insertion system > Sec61 subcomplex > subunit alpha (5); Protein translocation > endoplasmic reticulum > co-translational insertion system > Sec61 subcomplex > subunit beta (5); Protein translocation > endoplasmic reticulum > co-translational insertion system > Sec61 subcomplex > subunit gamma (5)

Protein translocation > endoplasmic reticulum > co-translational insertion system > Sec61 subcomplex > subunit alpha (5):
BraA03t11163Z, BraA04t18127Z, BraA05t20088Z, BraA07t30252Z, BraA09t39219Z

Protein translocation > endoplasmic reticulum > co-translational insertion system > Sec61 subcomplex > subunit beta (5):
BraA03t10428Z, BraA03t11701Z, BraA04t18826Z, BraA05t19489Z, BraA10t43846Z

Protein translocation > endoplasmic reticulum > co-translational insertion system > Sec61 subcomplex > subunit gamma (5):
- BraA03t14630Z
- BraA02t06332Z
- BraA01t01557Z
- BraA03t11996Z
- BraA06t24991Z
